Protein modification > tyrosine sulfation
Anthoceros agrestis, MapMan bin assignment (PLAZA 5.0)

Identifier: 18.6
Parent bin: Protein modification
Child terms with annotated genes: Protein modification > tyrosine sulfation > tyrosyl protein sulfotransferase (1)

Protein modification > tyrosine sulfation > tyrosyl protein sulfotransferase (1):
- AagrBONN_evm.TU.Sc2ySwM_117.3844
